D-ribose degradation in Arboricoccus pini

Class: Carbohydrate metabolism. Proteins placed by automatic annotation (unreviewed entries).

Member: deoxyribokinase (EC 2.7.1.229). Genes: deoK (SAMN07250955_11642, A0A212RWW0)
  2-deoxy-D-ribose + ATP = 2-deoxy-D-ribose 5-phosphate + ADP + H(+) [RHEA:30871]
